KBase model GCF_000217995.1: Folate biosynthesis
Organism: Methanosalsum zhilinae DSM 4017
10 reactions and 2 genes.
The model file names no subsystems; reactions are grouped by the subsystem or pathway that their identifiers have in BiGG, VMH, KEGG or MetaCyc, so a group may be only a fragment of its pathway.

reaction | equation | compartment | EC | gene rule | PMID
rxn01257_c0: chorismate:L-glutamine aminotransferase | L-Glutamine + Chorismate <=> L-Glutamate + ADC | cytosol | 2.6.1.85 | MZHIL_RS00910 | -
rxn01603_c0: 7,8-dihydropteroate:L-glutamate ligase (ADP-forming) | ATP + L-Glutamate + Dihydropteroate => ADP + Phosphate + H+ + Dihydrofolate | cytosol | 6.3.2.12, 6.3.2.17 | - | -
rxn03841_c0: 4-amino-4-deoxychorismate pyruvate-lyase | ADC => Pyruvate + H+ + ABEE | cytosol | 4.1.3.38 | - | -
rxn02200_c0: 2-amino-4-hydroxy-6-hydroxymethyl-7,8-dihydropteridine:4-aminobenzoate 2-amino-4-hydroxydihydropteridine-6-methenyltransferase | ABEE + 6-hydroxymethyl dihydropterin => H2O + Dihydropteroate | cytosol | 2.5.1.15 | - | -
rxn00302_c0: GTP 8,9-hydrolase | H2O + GTP => Formamidopyrimidine nucleoside triphosphate | cytosol | 3.5.4.16 | mptA | -
rxn03419_c0: formamidopyrimidine nucleoside triphosphate amidohydrolase | H2O + Formamidopyrimidine nucleoside triphosphate <=> Formate + H+ + 2,5-Diaminopyrimidine nucleoside triphosphate | cytosol | 3.5.4.16 | mptA | -
rxn03421_c0: 2,5-Diaminopyrimidine nucleoside triphosphate mutase | 2,5-Diaminopyrimidine nucleoside triphosphate <=> 2,5-Diamino-6-(5'-triphosphoryl-3',4'-trihydroxy-2'-oxopentyl)- amino-4-oxopyrimidine | cytosol | 3.5.4.16 | mptA | -
rxn03174_c0: 2-Amino-4-hydroxy-6-(erythro-1,2,3-trihydroxypropyl) dihydropteridine triphosphate hydrolase | 2,5-Diamino-6-(5'-triphosphoryl-3',4'-trihydroxy-2'-oxopentyl)- amino-4-oxopyrimidine => H2O + 7,8-Dihydroneopterin 3'-triphosphate | cytosol | 3.5.4.16 | mptA | -
rxn03167_c0: 2-Amino-4-hydroxy-6-(erythro-1,2,3-trihydroxypropyl) dihydropteridine triphosphate phosphohydrolase (alkaline optimum) | 3 H2O + 7,8-Dihydroneopterin 3'-triphosphate => 3 Phosphate + 3 H+ + Dihydroneopterin | cytosol | 3.1.3.1 | - | -
rxn02504_c0: 2-amino-4-hydroxy-6-(D-erythro-1,2,3-trihydroxypropyl)-7,8-dihydropteridine glycolaldehyde-lyase | Dihydroneopterin => Glycolaldehyde + 6-hydroxymethyl dihydropterin | cytosol | 4.1.2.25 | - | -